N-acetylneuraminate metabolism in Microlunatus elymi

Class: Amino-sugar metabolism. Proteins placed by automatic annotation (unreviewed entries).

Member: N-acylneuraminate cytidylyltransferase (EC 2.7.7.43). Genes: FOE78_14800 (A0A516Q5V1)
  an N-acylneuraminate + CTP = a CMP-N-acyl-beta-neuraminate + diphosphate [RHEA:11344]
